Organism: Pisum sativum
Source: MapMan bin assignment (PLAZA 5.0)

MRE11-RAD50-NBS1 (MRN) complex (3):
Psat2g048560 Psat2g184560 Psat5g100040

Regulatory protein for RAD50 nuclear import (1):
Psat1g023160

SsDNA endonuclease (1):
Psat4g148560

MapMan bin: Cell cycle organisation > mitosis and meiosis > meiotic recombination > meiotic double strand break processing
Identifier: 13.3.5.3
Parent bin: Cell cycle organisation > mitosis and meiosis > meiotic recombination
Child terms with annotated genes: Cell cycle organisation > mitosis and meiosis > meiotic recombination > meiotic double strand break processing > MRE11-RAD50-NBS1 (MRN) complex (3); Cell cycle organisation > mitosis and meiosis > meiotic recombination > meiotic double strand break processing > regulatory protein for RAD50 nuclear import (PHS1) (1); Cell cycle organisation > mitosis and meiosis > meiotic recombination > meiotic double strand break processing > ssDNA endonuclease (COM1/SAE2) (1)
